AT2G20400 targets
Arabidopsis thaliana, PlantRegMap

Family: G2-like
Product: myb-like HTH transcriptional regulator family protein
Method: promoter motif matches that lie in conserved elements or pass the FunTFBS conservation filter

Targets with a functional binding site (FunTFBS) (44):
AT1G25550 AT1G32000 AT1G52470 AT1G69330 AT1G69340 AT1G70900 AT2G23790 AT2G32470 AT2G41710 AT3G61410 AT3G62422 AT4G23530 AT4G35750 AT5G45640 AT5G47170 AT5G49640 AT5G53045 AT5G53048 AT5G60680 AT5G63130 BZIP53 CBL1 D6PKL2 DGK3 FAP2
FBA8 GAPC1 GDPD2 GDPD6 iPGAM1 MEE13 MYR2 PAP10 PAP24 PEPC1 PPCK1 PPCK2 RNS2 SNRK2.3 SPX2 SRG3 TPI TTL UGT84A2

Targets with a motif in a conserved element (83):
GAPC2, AT3G53560, AT1G33780, AT2G33550, TRM23, AT1G67600, DiT1, AT5G37670, AT4G22350, AT4G12090, AT1G75200, PLDALPHA3, MIR399d, GDPD5, AT5G35110, AT4G13800, AT3G44830, SPX1, AT1G30290, AT2G24580, SGR2, AT5G25640, AT4G30370, AT3G44510, AT5G25750,
TPR7, AT5G55570, AT2G07772, AT1G31490, BFT, PS2, CIP4.1, MGD1, AT2G35070, MIR169n, AT2G36580, TGA3, UKL2, NRAMP5, AT5G03545, AT5G18910, SRF2, SOB5, SPS1F, AT1G08310, PGSIP3, AT1G23120, AT1G24267, NRAMP2, XYL4,
LOX4, AT2G46490, AT3G56050, VTC4, TRFL1, TROL, AT1G21695, AT5G01732, AT1G22600, ATMG00810, PHT1;9, MIR827, AT5G55580, RKD5, AT1G30300, AT3G45440, AT2G37880, AT2G37730, AT4G24231, AT5G18920, FHL, ABCC5, SOT12, AT4G22360, nad7,
MBD10, AT3G19970, AT1G78830, CIPK12, AT3G21360, MIR399e, ACBP3, AT1G73170
